Organism: Cladophialophora psammophila CBS 110553. Proteins placed by automatic annotation (unreviewed entries).

Sub-pathway: malonyl-CoA from acetyl-CoA
Step 1 of 1: biotin carboxylase (EC 6.3.4.14); acetyl-CoA carboxylase (EC 6.4.1.2). Genes: A1O5_03994 (W9X7H4)
  N(6)-biotinyl-L-lysyl-[protein] + hydrogencarbonate + ATP = N(6)-carboxybiotinyl-L-lysyl-[protein] + ADP + phosphate + H(+) [RHEA:13501]
  hydrogencarbonate + acetyl-CoA + ATP = malonyl-CoA + ADP + phosphate + H(+) [RHEA:11308]

Pathway: malonyl-CoA biosynthesis (lipid metabolism) in Cladophialophora psammophila CBS 110553.
